beta-Lactam resistance - Quatrionicoccus australiensis
KEGG pathway qau01501
Organism: Quatrionicoccus australiensis (Prokaryotes > Bacteria > Betaproteobacteria > Quatrionicoccus)
The steps and any description are KEGG's general ones. This genome's genes are matched to them by orthology.
Class: Human Diseases > Drug resistance: antimicrobial

Interactions and regulation (reference wiring, genes placed by orthology)
  beta-Lactam antibiotics inhibits KI612_00975 [mrcA]/KI612_08340 [mrcA], mrdA, KI612_16985 [ftsI] and the complex of KI612_16280 [acrB] + KI612_13935 [acrA]/KI612_16275 [acrA] + KI612_13960 [tolC] group (KI612_13960 [tolC], KI612_14620 [tolC], KI612_18610 [tolC], KI612_02310 [tolC], KI612_16285 [oprM]).
  beta-Lactam antibiotics indirectly activates KI612_00550 [ampG].
  KI612_00550 [ampG] indirectly activates nagZ.

Genes
  KI612_00550: AmpG family muropeptide MFS transporter [K08218]
  nagZ (KI612_09380): beta-N-acetylhexosaminidase [K01207; EC 3.2.1.52]
  KI612_13935: efflux RND transporter periplasmic adaptor subunit [K03585]
  KI612_16275: efflux RND transporter periplasmic adaptor subunit [K03585]
  KI612_16280: multidrug efflux RND transporter permease subunit [K18138]
  KI612_16285: efflux transporter outer membrane subunit [K18139]
  KI612_13960: TolC family outer membrane protein [K12340]
  KI612_14620: TolC family protein [K12340]
  KI612_18610: TolC family outer membrane protein [K12340]
  KI612_02310: TolC family protein [K12340]
  KI612_00975: penicillin-binding protein 1A [K05366; EC 2.4.99.28, 3.4.16.4]
  KI612_08340: penicillin-binding protein 1A [K05366; EC 2.4.99.28, 3.4.16.4]
  mrdA (KI612_00475): penicillin-binding protein 2 [K05515; EC 3.4.16.4]
  KI612_16985: penicillin-binding protein 2 [K03587; EC 3.4.16.4]
